Organism: Hymenobacter lapidarius. Proteins placed by automatic annotation (unreviewed entries).

Member: ribonucleoside-diphosphate reductase (EC 1.17.4.1). Genes: BEN47_03580 (A0A1G1SXM9), BEN47_03600 (A0A1G1SXQ0)
  a 2'-deoxyribonucleoside 5'-diphosphate + [thioredoxin]-disulfide + H2O = a ribonucleoside 5'-diphosphate + [thioredoxin]-dithiol [RHEA:23252]

Pathway: DNA replication (genetic information processing) in Hymenobacter lapidarius.
